Protein biosynthesis > organelle machinery > plastidial ribosome > small ribosomal subunit proteome > component psRPS18
Oropetium thomaeum, MapMan bin assignment (PLAZA 5.0)

Identifier: 17.7.2.2.18
Parent bin: Protein biosynthesis > organelle machinery > plastidial ribosome > small ribosomal subunit proteome

Genes assigned to this bin (1):
- Ot_Un168_gn40574
